Organism: Aspergillus pseudonomiae. Proteins placed by automatic annotation (unreviewed entries).

Other members. Genes: BDV37DRAFT_287724 (A0A5N6HJK8)

Pathway: L-lysine degradation via saccharopine pathway (amino-acid degradation) in Aspergillus pseudonomiae.
